A KEGG organism pathway
Organism: Mycobacterium mantenii (Prokaryotes > Bacteria > Actinomycetota > Mycobacterium)
Projected from a reference pathway through KEGG orthologs, so not all of it need apply to this organism.

[Genes]
- mfd (MMAN_53790): transcription-repair-coupling factor [K03723; EC 5.6.2.4]
- uvrA_1 (MMAN_08780): UvrABC system protein A [K03701]
- uvrA_2 (MMAN_19590): excinuclease ABC subunit A [K03701]
- uvrB (MMAN_08720): UvrABC system protein B [K03702]
- uvrC (MMAN_06600): UvrABC system protein C [K03703]
- uvrD1 (MMAN_52770): ATP-dependent DNA helicase UvrD1 [K03657; EC 5.6.2.4]
- MMAN_55290: ATP-dependent DNA helicase [K03657; EC 5.6.2.4]
- uvrD2 (MMAN_55330): ATP-dependent DNA helicase UvrD2 [K03657; EC 5.6.2.4]
- MMAN_08630: DNA polymerase I [K02335; EC 2.7.7.7]
- ligA (MMAN_00970): DNA ligase [K01972; EC 6.5.1.2]
- ercc3 (MMAN_51610): DNA helicase Ercc3 [K10843; EC 5.6.2.4]

This pathway is Nucleotide excision repair - Mycobacterium mantenii.
KEGG pathway mman03420
Class: Genetic Information Processing > Replication and repair
